AGORA2 Schaalia hyovaginalis BSM 389 WT 23D: Terpenoid backbone biosynthesis
Organism: Schaalia hyovaginalis BSM 389 WT 23D
16 reactions and 10 genes.

reaction | equation | compartment | EC | gene rule | PMID
DXPS: 1-deoxy-D-xylulose 5-phosphate synthase | Glyceraldehyde 3-phosphate + H+ + Pyruvate -> CO2 + 1-deoxy-D-xylulose 5-phosphate | cytosol | 4.1.3.37 | Schaalia_hyovaginalis_BSM_389_WT_23D.RAST.CDS.1391 | -
DXPRIr: 1-deoxy-D-xylulose reductoisomerase, reversible | 1-deoxy-D-xylulose 5-phosphate + H+ + NADPH <-> 2-C-methyl-D-erythritol 4-phosphate + NADP+ | cytosol | 1.1.1.267 | Schaalia_hyovaginalis_BSM_389_WT_23D.RAST.CDS.1362 | -
MEPCT: 2-C-methyl-D-erythritol 4-phosphate cytidylyltransferase | 2-C-methyl-D-erythritol 4-phosphate + CTP + H+ -> 4-(cytidine 5-diphospho)-2-C-methyl-D-erythritol + Diphosphate | cytosol | 2.7.7.60 | Schaalia_hyovaginalis_BSM_389_WT_23D.RAST.CDS.1798 or Schaalia_hyovaginalis_BSM_389_WT_23D.RAST.CDS.211 | -
CDPMEK: 4-(cytidine 5-diphospho)-2-C-methyl-D-erythritol kinase | 4-(cytidine 5-diphospho)-2-C-methyl-D-erythritol + ATP -> 2-phospho-4-(cytidine 5-diphospho)-2-C-methyl-D-erythritol + ADP + H+ | cytosol | 2.7.1.148 | Schaalia_hyovaginalis_BSM_389_WT_23D.RAST.CDS.1653 | -
MECDPS: 2-C-methyl-D-erythritol 2,4-cyclodiphosphate synthase | 2-phospho-4-(cytidine 5-diphospho)-2-C-methyl-D-erythritol -> 2-C-methyl-D-erythritol 2,4-cyclodiphosphate + CMP | cytosol | 4.6.1.12 | Schaalia_hyovaginalis_BSM_389_WT_23D.RAST.CDS.208 | -
MECDPDH2: 2C-methyl-D-erythritol 2,4 cyclodiphosphate dehydratase | 2-C-methyl-D-erythritol 2,4-cyclodiphosphate + NADH -> 1-hydroxy-2-methyl-2-(E)-butenyl 4-diphosphate + H2O + NAD+ | cytosol | 1.17.7.1 | Schaalia_hyovaginalis_BSM_389_WT_23D.RAST.CDS.1366 | -
DMPPS: 1-hydroxy-2-methyl-2-(E)-butenyl 4-diphosphate reductase (dmpp) | 1-hydroxy-2-methyl-2-(E)-butenyl 4-diphosphate + H+ + NADH -> Dimethylallyl diphosphate + H2O + NAD+ | cytosol | 1.17.1.2 | Schaalia_hyovaginalis_BSM_389_WT_23D.RAST.CDS.999 | -
DMPPS2r: 4-hydroxy-3-methylbut-2-enyl diphosphate reductase (NADP), reversible | 1-hydroxy-2-methyl-2-(E)-butenyl 4-diphosphate + H+ + NADPH <-> Dimethylallyl diphosphate + H2O + NADP+ | cytosol | 1.17.1.2 | Schaalia_hyovaginalis_BSM_389_WT_23D.RAST.CDS.999 | -
IPDPS: 1-hydroxy-2-methyl-2-(E)-butenyl 4-diphosphate reductase (ipdp) | 1-hydroxy-2-methyl-2-(E)-butenyl 4-diphosphate + H+ + NADH -> H2O + Isopentenyl diphosphate + NAD+ | cytosol | 1.17.1.2 | Schaalia_hyovaginalis_BSM_389_WT_23D.RAST.CDS.999 | -
GGTT: geranylgeranyltranstransferase | 2-trans,6-trans,10-trans-geranylgeranyl diphosphate(3-) + Isopentenyl diphosphate -> all-trans-Pentaprenyl diphosphate + Diphosphate | cytosol | 2.5.1.81 | Schaalia_hyovaginalis_BSM_389_WT_23D.RAST.CDS.75 | -
PPTT: trans-pentaprenyltranstransferase | Isopentenyl diphosphate + all-trans-Pentaprenyl diphosphate -> all-trans-Hexaprenyl diphosphate + Diphosphate | cytosol | 2.5.1.90 | Schaalia_hyovaginalis_BSM_389_WT_23D.RAST.CDS.75 | -
HEXTT: trans-hexaprenyltranstransferase | all-trans-Hexaprenyl diphosphate + Isopentenyl diphosphate -> all-trans-Heptaprenyl diphosphate + Diphosphate | cytosol | 2.5.1.30 | Schaalia_hyovaginalis_BSM_389_WT_23D.RAST.CDS.75 | -
HETT: all-trans-Heptaprenyltransferase | all-trans-Heptaprenyl diphosphate + Isopentenyl diphosphate -> all-trans-Octaprenyl diphosphate + Diphosphate | cytosol | 2.5.1.90 | Schaalia_hyovaginalis_BSM_389_WT_23D.RAST.CDS.75 | -
OCTT: All-trans-Octaprenyltransferase | Isopentenyl diphosphate + all-trans-Octaprenyl diphosphate -> all-trans-Nonaprenyl diphosphate; solanesyl diphosphate + Diphosphate | cytosol | - | Schaalia_hyovaginalis_BSM_389_WT_23D.RAST.CDS.75 | -
IPDPS2: isopentenyl-diphosphateNAD(P)+ oxidoreductase | 1-hydroxy-2-methyl-2-(E)-butenyl 4-diphosphate + H+ + NADPH -> H2O + Isopentenyl diphosphate + NADP+ | cytosol | 1.17.1.2 | Schaalia_hyovaginalis_BSM_389_WT_23D.RAST.CDS.999 | -
DXYLK: 1-Deoxy-D-xylulose kinase | ATP + 1-deoxy-D-xylulose -> ADP + 1-deoxy-D-xylulose 5-phosphate + H+ | cytosol | 2.7.1 | Schaalia_hyovaginalis_BSM_389_WT_23D.RAST.CDS.472 | -